Phytohormone action > signalling peptides > NCRP (non-cysteine-rich-peptide) category > PIP/PIPL-peptide activity > PIP/PIPL-precursor polypeptide
Solanum lycopersicum, MapMan bin assignment (PLAZA 5.0)

Identifier: 11.10.1.1.1
Parent bin: Phytohormone action > signalling peptides > NCRP (non-cysteine-rich-peptide) category > PIP/PIPL-peptide activity

Genes assigned to this bin (10):
- LOC101249107 (uncharacterized LOC101249107)
- LOC101249386 (multiple organellar RNA editing factor 8, chloroplastic/mitochondrial)
- LOC104646212 (uncharacterized LOC104646212)
- Solyc01g107570.1
- Solyc02g087020.1
- Solyc02g092890.1
- Solyc04g076730.1
- Solyc07g062320.3
- Solyc07g062330.2
- Solyc07g062360.1
